Organism: Erwinia mallotivora. Proteins placed by automatic annotation (unreviewed entries).

Other members. Genes: glgX (BG55_03205, A0A014MFC1)

Pathway: glycogen degradation (glycan degradation) in Erwinia mallotivora.
